Folate biosynthesis - Shewanella putrefaciens CN-32
KEGG pathway spc00790
Organism: Shewanella putrefaciens CN-32 (Prokaryotes > Bacteria > other Gammaproteobacteria > Shewanella)
Derived from the reference map by orthology, which does not show that the pathway is active here.
Class: Metabolism > Metabolism of cofactors and vitamins

[Tetrahydrofolate biosynthesis, GTP => THF (module M00126, complete in this genome)]
1. GTP => Formamidopyrimidine nucleoside triphosphate. GTP + H2O <=> Formamidopyrimidine nucleoside triphosphate (R00428, EC 3.5.4.16). Catalysed by GTP cyclohydrolase IA: Sputcn32_0458.
2. Formamidopyrimidine nucleoside triphosphate => 2,5-Diaminopyrimidine nucleoside triphosphate. Formamidopyrimidine nucleoside triphosphate + H2O <=> 2,5-Diaminopyrimidine nucleoside triphosphate + Formate (R05046, EC 3.5.4.16). Catalysed by GTP cyclohydrolase IA: Sputcn32_0458.
3. 2,5-Diaminopyrimidine nucleoside triphosphate <=> 2,5-Diamino-6-(5'-triphosphoryl-3',4'-trihydroxy-2'-oxopentyl)-amino-4-oxopyrimidine (R05048, EC 3.5.4.16). Catalysed by GTP cyclohydrolase IA: Sputcn32_0458.
4. 2,5-Diamino-6-(5'-triphosphoryl-3',4'-trihydroxy-2'-oxopentyl)-amino-4-oxopyrimidine => 7,8-Dihydroneopterin 3'-triphosphate. 7,8-Dihydroneopterin 3'-triphosphate + H2O <=> 2,5-Diamino-6-(5'-triphosphoryl-3',4'-trihydroxy-2'-oxopentyl)-amino-4-oxopyrimidine (R04639, EC 3.5.4.16). Catalysed by GTP cyclohydrolase IA: Sputcn32_0458.
5. 7,8-Dihydroneopterin 3'-triphosphate => Dihydroneopterin phosphate. Reaction R04638. No gene is listed for this step.
6. Dihydroneopterin phosphate => 7,8-Dihydroneopterin. Reaction R04621. No gene is listed for this step.
Alternative to steps 5-6: 7,8-Dihydroneopterin 3'-triphosphate => 7,8-Dihydroneopterin. 7,8-Dihydroneopterin 3'-triphosphate + 3 H2O <=> 7,8-Dihydroneopterin + 3 Orthophosphate (R04620, EC 3.1.3.1). Catalysed by alkaline phosphatase: Sputcn32_3163; alkaline phosphatase D: Sputcn32_3184.
7. 7,8-Dihydroneopterin => 6-(Hydroxymethyl)-7,8-dihydropterin. 7,8-Dihydroneopterin <=> Glycolaldehyde + 6-(Hydroxymethyl)-7,8-dihydropterin (R03504, EC 4.1.2.25). Catalysed by 7,8-dihydroneopterin aldolase/epimerase/oxygenase: Sputcn32_1110.
8. 6-(Hydroxymethyl)-7,8-dihydropterin => 6-Hydroxymethyl-7,8-dihydropterin diphosphate. ATP + 6-(Hydroxymethyl)-7,8-dihydropterin <=> AMP + 6-Hydroxymethyl-7,8-dihydropterin diphosphate (R03503, EC 2.7.6.3). Catalysed by 2-amino-4-hydroxy-6-hydroxymethyldihydropteridine diphosphokinase: Sputcn32_1111, Sputcn32_3131.
9. From the product of step 7: 6-(Hydroxymethyl)-7,8-dihydropterin => Dihydropteroate. 6-(Hydroxymethyl)-7,8-dihydropterin + 4-Aminobenzoate <=> Dihydropteroate + H2O (R03066, EC 2.5.1.15). Catalysed by dihydropteroate synthase: Sputcn32_2840.
10. From the product of step 8: 6-Hydroxymethyl-7,8-dihydropterin diphosphate => Dihydropteroate. 6-Hydroxymethyl-7,8-dihydropterin diphosphate + 4-Aminobenzoate <=> Diphosphate + Dihydropteroate (R03067, EC 2.5.1.15). Catalysed by dihydropteroate synthase: Sputcn32_2840.
11. Dihydropteroate => Dihydrofolate. ATP + Dihydropteroate + L-Glutamate <=> ADP + Orthophosphate + Dihydrofolate (R02237, EC 6.3.2.12, 6.3.2.17). Catalysed by dihydrofolate synthase / folylpolyglutamate synthase: Sputcn32_2440.
12. Dihydrofolate <=> Tetrahydrofolate. Tetrahydrofolate + NAD+ <=> Dihydrofolate + NADH + H+ (R00936, EC 1.5.1.3). Catalysed by dihydrofolate reductase: Sputcn32_0984; dihydromonapterin reductase / dihydrofolate reductase: Sputcn32_3217. Alternatively: Tetrahydrofolate + NADP+ <=> Dihydrofolate + NADPH + H+ (R00939, EC 1.5.1.3). Catalysed by dihydrofolate reductase: Sputcn32_0984; dihydromonapterin reductase / dihydrofolate reductase: Sputcn32_3217.

[Molybdenum cofactor biosynthesis, GTP => molybdenum cofactor (module M00880, complete in this genome)]
1. GTP => (8S)-3',8-Cyclo-7,8-dihydroguanosine 5'-triphosphate. GTP + S-Adenosyl-L-methionine + Reduced acceptor <=> (8S)-3',8-Cyclo-7,8-dihydroguanosine 5'-triphosphate + 5'-Deoxyadenosine + L-Methionine + Acceptor (R09394, EC 4.1.99.22). Catalysed by GTP 3',8-cyclase: Sputcn32_0389, Sputcn32_3884.
2. (8S)-3',8-Cyclo-7,8-dihydroguanosine 5'-triphosphate => Precursor Z. (8S)-3',8-Cyclo-7,8-dihydroguanosine 5'-triphosphate + H2O <=> Precursor Z + Diphosphate (R11372, EC 4.6.1.17). Catalysed by cyclic pyranopterin monophosphate synthase: Sputcn32_0390.
3. Precursor Z => Molybdopterin. Precursor Z + 2 Thiocarboxy-[sulfur-carrier protein] <=> Molybdopterin + 2 Sulfur-carrier protein (R09395, EC 2.8.1.12). Catalysed by molybdopterin synthase catalytic subunit: Sputcn32_0392.
4. Molybdopterin => Adenylated molybdopterin. ATP + Molybdopterin <=> Diphosphate + Adenylated molybdopterin (R09726, EC 2.7.7.75). Catalysed by molybdopterin adenylyltransferase: Sputcn32_0053.
5. Adenylated molybdopterin => Molybdoenzyme molybdenum cofactor. Adenylated molybdopterin + Molybdate <=> Molybdoenzyme molybdenum cofactor + AMP + H2O (R09735, EC 2.10.1.1). Catalysed by molybdopterin molybdotransferase: Sputcn32_0131, Sputcn32_3883.

[PreQ1 biosynthesis, GTP => 7-Aminomethyl-7-deazaguanine (module M00988, partly present)]
1. GTP => Formamidopyrimidine nucleoside triphosphate. Reaction R00428 (Sputcn32_0458), as in step 1 of module M00126.
2. Formamidopyrimidine nucleoside triphosphate => 2,5-Diaminopyrimidine nucleoside triphosphate. Reaction R05046 (Sputcn32_0458), as in step 2 of module M00126.
3. 2,5-Diaminopyrimidine nucleoside triphosphate => 2,5-Diamino-6-(5'-triphosphoryl-3',4'-trihydroxy-2'-oxopentyl)-amino-4-oxopyrimidine. Reaction R05048 (Sputcn32_0458), as in step 3 of module M00126.
4. 2,5-Diamino-6-(5'-triphosphoryl-3',4'-trihydroxy-2'-oxopentyl)-amino-4-oxopyrimidine => 7,8-Dihydroneopterin 3'-triphosphate. Reaction R04639 (Sputcn32_0458), as in step 4 of module M00126.
5. 7,8-Dihydroneopterin 3'-triphosphate => 6-Carboxy-5,6,7,8-tetrahydropterin. Reaction R09959. No gene is listed for this step.
6. 6-Carboxy-5,6,7,8-tetrahydropterin => 7-Carboxy-7-carbaguanine. 6-Carboxy-5,6,7,8-tetrahydropterin <=> 7-Carboxy-7-carbaguanine + Ammonia (R10002, EC 4.3.99.3). Catalysed by 7-carboxy-7-deazaguanine synthase: Sputcn32_1855.
7. 7-Carboxy-7-carbaguanine => 7-Cyano-7-carbaguanine. 2 ATP + Ammonia + 7-Carboxy-7-carbaguanine <=> 2 AMP + 2 Diphosphate + 7-Cyano-7-carbaguanine (R09978, EC 6.3.4.20). Catalysed by 7-cyano-7-deazaguanine synthase: Sputcn32_1854.
8. 7-Cyano-7-carbaguanine => 7-Aminomethyl-7-carbaguanine. 7-Aminomethyl-7-carbaguanine + 2 NADP+ <=> 7-Cyano-7-carbaguanine + 2 NADPH + 2 H+ (R07605, EC 1.7.1.13). Catalysed by 7-cyano-7-deazaguanine reductase: Sputcn32_1329.

[Further reactions]
GTP => 2,5-Diamino-6-(5-phospho-D-ribosylamino)pyrimidin-4(3H)-one. GTP + 4 H2O <=> Formate + 2,5-Diamino-6-(5-phospho-D-ribosylamino)pyrimidin-4(3H)-one + 2 Orthophosphate (R00425, EC 3.5.4.25). Catalysed by GTP cyclohydrolase II: Sputcn32_1543; 3,4-dihydroxy 2-butanone 4-phosphate synthase / GTP cyclohydrolase II: Sputcn32_2776.
7,8-Dihydroneopterin 3'-triphosphate <=> 7,8-Dihydromonapterin 3'-triphosphate (R11082, EC 5.1.99.7). Catalysed by D-erythro-7,8-dihydroneopterin triphosphate epimerase: Sputcn32_2387.
7,8-Dihydroneopterin => 7,8-Dihydroxanthopterin. 7,8-Dihydroneopterin + Oxygen <=> 7,8-Dihydroxanthopterin + Formate + Glycolaldehyde (R11037, EC 1.13.11.81). Catalysed by 7,8-dihydroneopterin aldolase/epimerase/oxygenase: Sputcn32_1110.
7,8-Dihydroneopterin <=> 7,8-Dihydromonapterin (R11073, EC 5.1.99.8). Catalysed by 7,8-dihydroneopterin aldolase/epimerase/oxygenase: Sputcn32_1110.
7,8-Dihydromonapterin => 5,6,7,8-Tetrahydromonapterin. 5,6,7,8-Tetrahydromonapterin + NADP+ <=> 7,8-Dihydromonapterin + NADPH + H+ (R11019, EC 1.5.1.50). Catalysed by dihydromonapterin reductase / dihydrofolate reductase: Sputcn32_3217.
Dihydrofolate <=> Folate. Dihydrofolate + NAD+ <=> Folate + NADH + H+ (R02235, EC 1.5.1.3). Catalysed by dihydrofolate reductase: Sputcn32_0984.
Folate => Tetrahydrofolate. Tetrahydrofolate + 2 NAD+ <=> Folate + 2 NADH + 2 H+ (R00937, EC 1.5.1.3). Catalysed by dihydrofolate reductase: Sputcn32_0984.
Tetrahydrofolate <=> THF-L-glutamate. ATP + Tetrahydrofolate + L-Glutamate <=> ADP + Orthophosphate + THF-L-glutamate (R00942, EC 6.3.2.17). Catalysed by dihydrofolate synthase / folylpolyglutamate synthase: Sputcn32_2440.
Folate => Tetrahydrofolate. Tetrahydrofolate + 2 NADP+ <=> Folate + 2 NADPH + 2 H+ (R00940, EC 1.5.1.3). Catalysed by dihydrofolate reductase: Sputcn32_0984.
Dihydrofolate <=> Folate. Dihydrofolate + NADP+ <=> Folate + NADPH + H+ (R02236, EC 1.5.1.3). Catalysed by dihydrofolate reductase: Sputcn32_0984.
Tetrahydrobiopterin => 4a-Hydroxytetrahydrobiopterin. L-Phenylalanine + Tetrahydrobiopterin + Oxygen <=> L-Tyrosine + 4a-Hydroxytetrahydrobiopterin (R07211, EC 1.14.16.1). Catalysed by phenylalanine-4-hydroxylase: Sputcn32_1386.
4a-Hydroxytetrahydrobiopterin => Dihydrobiopterin. 4a-Hydroxytetrahydrobiopterin <=> Dihydrobiopterin + H2O (R04734, EC 4.2.1.96). Catalysed by 4a-hydroxytetrahydrobiopterin dehydratase: Sputcn32_1387.
7,8-Dihydrobiopterin => Tetrahydrobiopterin. Tetrahydrobiopterin + NADP+ <=> 7,8-Dihydrobiopterin + NADPH + H+ (R11765, EC 1.5.1.3). Catalysed by dihydrofolate reductase: Sputcn32_0984.
Molybdoenzyme molybdenum cofactor => Guanylyl molybdenum cofactor. Molybdoenzyme molybdenum cofactor + GTP <=> Guanylyl molybdenum cofactor + Diphosphate (R11581, EC 2.7.7.77). Catalysed by molybdenum cofactor guanylyltransferase: Sputcn32_3882.
Molybdoenzyme molybdenum cofactor => Cytidylyl molybdenum cofactor. Molybdoenzyme molybdenum cofactor + CTP <=> Cytidylyl molybdenum cofactor + Diphosphate (R11582, EC 2.7.7.76). Catalysed by molybdenum cofactor cytidylyltransferase: Sputcn32_2426.
Chorismate => 4-Amino-4-deoxychorismate. Chorismate + L-Glutamine <=> 4-Amino-4-deoxychorismate + L-Glutamate (R01716, EC 2.6.1.85). Catalysed by para-aminobenzoate synthetase component II: Sputcn32_0641; para-aminobenzoate synthetase component I: Sputcn32_1806.
4-Amino-4-deoxychorismate => 4-Aminobenzoate. 4-Amino-4-deoxychorismate <=> 4-Aminobenzoate + Pyruvate (R05553, EC 4.1.3.38). Catalysed by 4-amino-4-deoxychorismate lyase: Sputcn32_2216.
THF-polyglutamate <=> THF-polyglutamate. ATP + THF-polyglutamate(n) + L-Glutamate <=> ADP + Orthophosphate + THF-polyglutamate(n+1) (R04241, EC 6.3.2.17). Catalysed by dihydrofolate synthase / folylpolyglutamate synthase: Sputcn32_2440.

[Compounds on the reference map, across all species]
GTP; Tetrahydrofolate; 5-Phospho-alpha-D-ribose 1-diphosphate; 4-Hydroxybenzoate; Chorismate; Glycolaldehyde; Dihydrobiopterin; Tetrahydrobiopterin; Dihydrofolate; Folate; 4-Aminobenzoate; Sepiapterin; Dihydropteroate; 5,6,7,8-Tetrahydromethanopterin; 6-(Hydroxymethyl)-7,8-dihydropterin; 2,5-Diamino-6-(5-phospho-D-ribosylamino)pyrimidin-4(3H)-one; Pyrimidodiazepine; 7,8-Dihydrobiopterin; THF-polyglutamate; 6-Pyruvoyltetrahydropterin; 6-Lactoyl-5,6,7,8-tetrahydropterin; 6-Hydroxymethyl-7,8-dihydropterin diphosphate; 7,8-Dihydroneopterin; 7,8-Dihydroneopterin 3'-triphosphate; Formamidopyrimidine nucleoside triphosphate; 2,5-Diaminopyrimidine nucleoside triphosphate; Molybdopterin; Dihydroneopterin phosphate; Neopterin; 7,8-Dihydromethanopterin; 2,5-Diamino-6-(5'-triphosphoryl-3',4'-trihydroxy-2'-oxopentyl)-amino-4-oxopyrimidine; Biopterin; THF-L-glutamate; 4-Amino-4-deoxychorismate; 4a-Hydroxytetrahydrobiopterin; 7-Cyano-7-carbaguanine; 7-Aminomethyl-7-carbaguanine; Molybdoenzyme molybdenum cofactor; Precursor Z; Tetrahydrosarcinapterin; Adenylated molybdopterin; Guanylyl molybdenum cofactor; 6-Carboxy-5,6,7,8-tetrahydropterin; 7-Carboxy-7-carbaguanine; L-threo-Tetrahydrobiopterin; 4-(beta-D-Ribofuranosyl)aniline 5'-phosphate; N-[(7,8-Dihydropterin-6-yl)methyl]-4-(beta-D-ribofuranosyl)aniline 5'-phosphate; 7,8-Dihydroneopterin 2'-phosphate; 7,8-Dihydroneopterin 2',3'-cyclic phosphate; 5,6,7,8-Tetrahydromonapterin; 7,8-Dihydromonapterin; 7,8-Dihydroxanthopterin; 7,8-Dihydromonapterin 3'-triphosphate; 4-(beta-D-Ribofuranosyl)phenol 5'-phosphate; (8S)-3',8-Cyclo-7,8-dihydroguanosine 5'-triphosphate; Cytidylyl molybdenum cofactor; Thio-molybdenum cofactor; 6-(1'-Hydroxy-2'-oxopropyl)-tetrahydropterin

[Modules complete in this genome]
Tetrahydrofolate biosynthesis, GTP => THF (M00126)
Molybdenum cofactor biosynthesis, GTP => molybdenum cofactor (M00880)

[Related pathways]
Purine metabolism; Benzoate degradation; Phenylalanine, tyrosine and tryptophan biosynthesis; One carbon pool by folate; Methane metabolism
